CTP biosynthesis via salvage pathway in Talaromyces atroroseus

Class: Pyrimidine metabolism. Proteins placed by automatic annotation (unreviewed entries).

Sub-pathway: CTP from cytidine
Step 1 of 3: uridine/cytidine kinase (EC 2.7.1.48). Genes: UA08_03567 (A0A225AYW7)
  uridine + ATP = UMP + ADP + H(+) [RHEA:16825]
  cytidine + ATP = CMP + ADP + H(+) [RHEA:24674]
